# Hormone signaling - Phycodurus eques (leafy seadragon)
KEGG pathway pee04081
Organism: Phycodurus eques (leafy seadragon) (Eukaryotes > Animals > Fishes > other Teleostei)
Projected from a reference pathway through KEGG orthologs, so not all of it need apply to this organism.
Class: Environmental Information Processing > Signaling molecules and interaction

Interactions and regulation (reference wiring, genes placed by orthology)
  trh activates trhrb group (trhrb, trhr2, 133400937 [TRHR], 133401916 [TRHR], 133411719 [TRHR]).
  trhrb group activates gnb1b group (gnb1b, gnb2, gnb3a, gnb5b, gnb5a, gng7, gng8, gng10, gng12a, gng13b, gngt1, gngt2b, 133400075 [GNAQ], 133413293 [GNAQ], 133406857 [GNA11], 133413257 [GNA11], 133400647 [GNA14], 133405968 [GNA15], 133400489 [GNB1], 133395414 [GNB3], 133412843 [GNG2], 133409667 [GNG4], si:ch211-286b5.5, 133415335 [GNG12], 133404448 [GNG13]).
  gnb1b group activates plcb2 group (plcb2, plcb1l, 133397600 [PLCB], 133409831 [PLCB], 133416950 [PLCB]).
  nppa activates npr1b and npr3.
  npr1b activates 3',5'-Cyclic GMP.
  3',5'-Cyclic GMP activates prkg2 group (prkg2, prkg3, 133409800 [PRKG1], 133413678 [PRKG1], 133409600 [PRKG2]).
  npr3 activates gnao1b group (gnao1b, gnao1a, gnb1b, gnb2, gnb3a, gnb5b, gnb5a, gng7, gng8, gng10, gng12a, gng13b, gngt1, gngt2b, 133408224 [GNAI], 133408525 [GNAI], 133400489 [GNB1], 133395414 [GNB3], 133412843 [GNG2], 133409667 [GNG4], si:ch211-286b5.5, 133415335 [GNG12], 133404448 [GNG13]).
  gnao1b group inhibits adcy1a group (adcy1a, adcy2b, adcy2a, adcy3a, adcy5, adcy7, adcy8, adcy9a, 133411174 [ADCY1], 133417375 [ADCY3], 133409526 [ADCY6], 133412062 [ADCY6], si:dkey-206f10.1, 133414441 [ADCY9]).
  adcy1a group activates 3',5'-Cyclic AMP.
  3',5'-Cyclic AMP activates prkacab group (prkacab, prkacba, prkacbb, prkacaa).
  Urodilatin activates npr3 and npr1b.
  ghrh activates ghrhrl.
  ghrhrl activates gnas group (gnas, gnb1b, gnb2, gnb3a, gnb5b, gnb5a, gng7, gng8, gng10, gng12a, gng13b, gngt1, gngt2b, 133408810 [GNAS], 133400489 [GNB1], 133395414 [GNB3], 133412843 [GNG2], 133409667 [GNG4], si:ch211-286b5.5, 133415335 [GNG12], 133404448 [GNG13]).
  gnas group activates adcy1a group.
  sst5/sst1.2/133405380 [SST] activates sstr1b/133414773 [SSTR3].
  sstr1b/133414773 [SSTR3] activates gnao1b group.
  gnrh2/gnrh3 activates gnrhr4/133396149 [GNRHR]/133415530 [GNRHR].
  gnrhr4/133396149 [GNRHR]/133415530 [GNRHR] activates gnb1b group and gnas group.
  crhb group (crhb, ucn1, ucn3l, 133409094 [UCN2_3]) activates crhr2/133417699 [CRHR1].
  crhr2/133417699 [CRHR1] activates gnb1b group, gnao1b group and gnas group.
  nppcl2 group (nppcl2, nppcl, nppc, nppal) activates npr2/133398106 [NPR2]/133406514 [NPR2] and npr3.
  npr2/133398106 [NPR2]/133406514 [NPR2] activates 3',5'-Cyclic GMP.
  L-Noradrenaline/L-Adrenaline activates adra1aa group (adra1aa, adra1d, 133413879 [ADRA1A], 133407647 [ADRA1B], 133416366 [ADRA1B]), adra2a group (adra2a, adra2b, adra2c, adra2db, 133410074 [ADRA2A], 133414932 [ADRA2C], 133414940 [ADRA2C]) and adrb1/adrb2a/adrb3a.
  adrb1/adrb2a/adrb3a activates gnas group and gnao1b group.
  adra2a group activates gnao1b group.
  adra1aa group activates gnb1b group.
  hcrt activates hcrtr2.
  hcrtr2 activates gnb1b group and gnas group.
  prlh2 activates prlhr2a/si:dkey-202l22.3/133414108 [PRLHR].
  prlhr2a/si:dkey-202l22.3/133414108 [PRLHR] activates gnb1b group and gnao1b group.
  agt activates agtr1b and agtr2.
  agtr2 activates gnao1b group.
  gnao1b group activates nos1.
  agtr1b activates gnb1b group.
  hamp inhibits slc40a1/si:ch211-254p10.2.
  Dopamine activates drd1b group (drd1b, drd5a, 133407633 [DRD1], 133395233 [DRD5]), drd2l group (drd2l, drd2a, drd3, drd4b, 133402860 [DRD4]) and the complex of drd1b/133407633 [DRD1] + drd2l/drd2a.
  drd2l group activates gnao1b group.
  drd1b group activates gnas group.
  drd1b/133407633 [DRD1] activates gnb1b group.
  drd1b/133407633 [DRD1] binds drd2l/drd2a.
  pmch/pmchl activates mchr1a/mchr2b.
  mchr1a/mchr2b activates gnb1b group and gnao1b group.
  oxt activates oxtra/133409072 [OXTR].
  oxtra/133409072 [OXTR] activates gnb1b group.
  avp activates avpr1aa and avpr2aa/avpr2b.1.
  avpr2aa/avpr2b.1 activates gnb1b group.
  avpr1aa activates gnas group.
  igf1/igf3/igf2b activates igf1rb/igf1ra.
  igf1rb/igf1ra activates irs4b group (irs4b, irs2b, si:ch73-335l21.1, si:ch211-284e13.4).
  irs4b group activates pik3cd group (pik3cd, pik3cb, pik3r2, pik3r1, zgc:158659, 133405962 [PIK3CA_B_D], 133411165 [PIK3CA_B_D], 133400156 [PIK3R1_2_3], 133406435 [PIK3R1_2_3], 133411281 [PIK3R1_2_3]).
  133407894 [INS]/133416067 [INS]/133416094 [INS] activates insrb/insra.
  insrb/insra activates irs4b group.
  gcgb/133412710 [GCG] activates gcgrb/gcgra/133395237 [GCGR].
  gcgrb/gcgra/133395237 [GCGR] activates gnas group and gnb1b group.
  pdyn/133411649 [PENK] activates oprd1b group (oprd1b, oprk1, oprm1, oprl1, 133396406 [OPRK1]).
  oprd1b group activates gnb1b group and gnao1b group.
  tshba/cga/133414769 [TSHB] activates tshr.
  tshr activates gnas group and gnb1b group.
  smtla/gh1 activates ghra/ghrb/133405911 [GHR].
  ghra/ghrb/133405911 [GHR] activates jak2b/jak2a.
  jak2b/jak2a activates stat5a/133418105 [STAT5B].
  beta-Endorphin activates oprd1b group.
  133397385 [IAPP] activates calcr/ramp2/133396460 [RAMP3].
  calcr/ramp2/133396460 [RAMP3] activates gnas group.
  epoa activates epor.
  epor activates jak2b/jak2a.
  ghsra activates gnas group and gnb1b group.
  cga activates fshr.
  fshr activates gnas group.
  3',5'-Cyclic AMP activates rapgef3/rapgef4a/133411895 [RAPGEF4].
  cga/133410105 [LHB] activates lhcgr.
  lhcgr activates gnas group and gnb1b group.
  alpha-Melanotropin/beta-Melanotropin/gamma-Melanotropin activates mc1r/mc2r/mc4r.
  mc1r/mc2r/mc4r activates gnas group, gnao1b group and gnb1b group.
  Corticotropin activates mc1r/mc2r/mc4r.
  cckb/133401214 [CCK] activates cckbra/cckbrb/133397877 [CCKAR].
  cckbra/cckbrb/133397877 [CCKAR] activates gnb1b group and gna12a group (gna12a, gna13b, gnb1b, gnb2, gnb3a, gnb5b, gnb5a, gng7, gng8, gng10, gng12a, gng13b, gngt1, gngt2b, 133417741 [GNA13], 133400489 [GNB1], 133395414 [GNB3], 133412843 [GNG2], 133409667 [GNG4], si:ch211-286b5.5, 133415335 [GNG12], 133404448 [GNG13]).
  gna12a group activates rhoab group (rhoab, 133401908 [RHOA], 133408263 [RHOA], 133408288 [RHOA], 133408356 [RHOA]).
  gucy2cb/gucy2ca activates 3',5'-Cyclic GMP.
  prl2/prl activates prlra.
  prlra activates jak2b/jak2a.
  jak2b/jak2a activates stat3/stat5a/133418105 [STAT5B].
  Triiodothyronine activates thrb/133395200 [THRA]/133414588 [THRA].
  vip activates 133411389 [VIPR1].
  133411389 [VIPR1] activates gnas group, gnao1b group and gnb1b group.
  calca/133402817 [CALC] activates calcr.
  calcr activates gnas group, gnao1b group and gnb1b group.
  Triiodothyronine activates itgav/133414776 [ITGB3]/133417755 [ITGB3].
  itgav/133414776 [ITGB3]/133417755 [ITGB3] activates plcb2 group and src/133408467 [SRC].
  Thyroxine activates itgav/133414776 [ITGB3]/133417755 [ITGB3].
  Calcitonin gene-related peptide 1/Calcitonin gene-related peptide 2 activates calcr.
  Estradiol-17beta activates esr1/esr2b/esr2a and gper1.
  gper1 activates gnas group.
  esr1/esr2b/esr2a activates src/133408467 [SRC].
  src/133408467 [SRC] activates pik3cd group.
  smad1/smad5/smad9 activates smad10a/smad4a/133399878 [SMAD4].
  pth1b activates pth1r/pth3r.
  pth1r/pth3r activates gnb1b group and gnas group.
  133402922 [PTHLH] activates pth1r/pth3r.
  adipor1a/133397493 [ADIPOR] activates appl1.
  appl1 activates stk11.
  lepr activates jak2b/jak2a.
  mpl activates jak2b/jak2a.

Genes
  zgc:158659 (133397873): phosphatidylinositol 4,5-bisphosphate 3-kinase catalytic subunit alpha isoform isoform X1 [K00922; EC 2.7.1.153]
  pik3cd (133404795): phosphatidylinositol 4,5-bisphosphate 3-kinase catalytic subunit delta isoform isoform X1 [K00922; EC 2.7.1.153]
  pik3cb (133404801): phosphatidylinositol 4,5-bisphosphate 3-kinase catalytic subunit beta isoform isoform X1 [K00922; EC 2.7.1.153]
  133405962: phosphatidylinositol 4,5-bisphosphate 3-kinase catalytic subunit alpha isoform-like isoform X1 [K00922; EC 2.7.1.153]
  133411165: phosphatidylinositol 4,5-bisphosphate 3-kinase catalytic subunit alpha isoform isoform X1 [K00922; EC 2.7.1.153]
  dio1 (133406273): type I iodothyronine deiodinase isoform X1 [K01562; EC 1.21.99.4]
  133400156: phosphatidylinositol 3-kinase regulatory subunit alpha-like [K02649]
  133406435: phosphatidylinositol 3-kinase regulatory subunit gamma-like isoform X1 [K02649]
  133411281: phosphatidylinositol 3-kinase regulatory subunit gamma-like isoform X1 [K02649]
  pik3r2 (133411283): phosphatidylinositol 3-kinase regulatory subunit beta isoform X1 [K02649]
  pik3r1 (133413324): phosphatidylinositol 3-kinase regulatory subunit alpha isoform X1 [K02649]
  adra1aa (133399713): LOW QUALITY PROTEIN: adrenoceptor alpha 1Aa [K04135]
  133413879: adrenergic receptor alpha-1A [K04135]
  133407647: adrenergic receptor alpha-1B [K04136]
  133416366: adrenergic receptor alpha-1B [K04136]
  adra1d (133404160): alpha-1A adrenergic receptor [K04137]
  adra2a (133403922): adrenergic receptor alpha-2A [K04138]
  133410074: adrenergic receptor alpha-2A [K04138]
  adra2b (133399948): adrenergic receptor alpha-2B [K04139]
  adra2c (133404170): alpha-2C adrenergic receptor [K04140]
  adra2db (133407702): alpha-2Db adrenergic receptor [K04140]
  133414932: alpha-2Db adrenergic receptor-like [K04140]
  133414940: alpha-2Db adrenergic receptor-like [K04140]
  adrb1 (133417573): beta-1 adrenergic receptor [K04141]
  adrb2a (133407565): adrenoceptor beta 2, surface a [K04142]
  adrb3a (133399742): adrenoceptor beta 3a [K04143]
  133407633: dopamine receptor D1 [K04144]
  drd1b (133416152): dopamine receptor D1b [K04144]
  drd2l (133401503): dopamine receptor D2 [K04145]
  drd2a (133404833): dopamine receptor D2 [K04145]
  drd3 (133396585): dopamine receptor D3 [K04146]
  133402860: dopamine receptor D4 [K04147]
  drd4b (133414951): dopamine receptor D4 [K04147]
  agtr1b (133396347): type-1 angiotensin II receptor [K04166]
  agtr2 (133407783): angiotensin II receptor type 2 [K04167]
  133397877: cholecystokinin A receptor [K04194]
  cckbra (133406032): cholecystokinin receptor-like [K04194]
  cckbrb (133410554): cholecystokinin receptor [K04194]
  mc1r (133415237): melanocortin 1 receptor [K04199]
  mc2r (133401132): melanocortin 2 receptor [K04200]
  mc4r (133396343): melanocortin 4 receptor [K04202]
  oprd1b (133402180): delta-type opioid receptor [K04213]
  133396406: kappa-type opioid receptor [K04214]
  oprk1 (133411981): kappa-type opioid receptor [K04214]
  oprm1 (133410079): mu-type opioid receptor [K04215]
  oprl1 (133407959): nociceptin receptor [K04216]
  sstr1b (133397922): somatostatin receptor 1 [K04217]
  133414773: somatostatin receptor type 5-like [K04219]
  avpr1aa (133403234): arginine vasopressin receptor 1Aa [K04226]
  avpr2aa (133402516): arginine vasopressin receptor 2 [K04228]
  avpr2b.1 (133408694): arginine vasopressin receptor 2 [K04228]
  oxtra (133408451): oxytocin receptor [K04229]
  133409072: oxytocin receptor [K04229]
  hcrtr2 (133409896): hypocretin (orexin) receptor 2 [K04239]
  gper1 (133415003): G-protein coupled estrogen receptor 1 [K04246]
  fshr (133418248): follicle stimulating hormone receptor [K04247]
  lhcgr (133409395): lutropin-choriogonadotropic hormone receptor isoform X1 [K04248]
  tshr (133416778): thyrotropin receptor [K04249]
  133396149: gonadotropin-releasing hormone II receptor-like [K04280]
  gnrhr4 (133403167): gonadotropin releasing hormone receptor 4 [K04280]
  133415530: putative gonadotropin-releasing hormone II receptor [K04280]
  trhrb (133395636): thyrotropin-releasing hormone receptor b [K04282]
  133400937: thyrotropin-releasing hormone receptor [K04282]
  133401916: thyrotropin-releasing hormone receptor [K04282]
  trhr2 (133402994): thyrotropin releasing hormone receptor 2 isoform X1 [K04282]
  133411719: thyrotropin-releasing hormone receptor [K04282]
  ghsra (133413161): growth hormone secretagogue receptor [K04284]
  prlhr2a (133399535): prolactin releasing hormone receptor [K04314]
  si:dkey-202l22.3 (133405051): prolactin releasing hormone receptor [K04314]
  133414108: prolactin releasing hormone receptor [K04314]
  mchr1a (133404426): melanin-concentrating hormone receptor 1 [K04320]
  prkacab (133404060): cAMP-dependent protein kinase catalytic subunit alpha [K04345; EC 2.7.11.11]
  prkacba (133405975): protein kinase, cAMP-dependent, catalytic, beta a isoform X1 [K04345; EC 2.7.11.11]
  prkacbb (133411404): protein kinase, cAMP-dependent, catalytic, beta b isoform X1 [K04345; EC 2.7.11.11]
  prkacaa (133414665): protein kinase, cAMP-dependent, catalytic, alpha, genome duplicate a isoform X1 [K04345; EC 2.7.11.11]
  gna12a (133403577): guanine nucleotide-binding protein subunit alpha-12a [K04346]
  gng12a (133411979): guanine nucleotide-binding protein G(I)/G(S)/G(O) subunit gamma-12a [K04347]
  133415335: guanine nucleotide-binding protein G(I)/G(S)/G(O) subunit gamma-7-like [K04347]
  rapgef4a (133410505): rap guanine nucleotide exchange factor 4 isoform X1 [K04351]
  133411895: rap guanine nucleotide exchange factor 4-like isoform X1 [K04351]
  jak2b (133400100): tyrosine-protein kinase JAK2 [K04447; EC 2.7.10.2]
  jak2a (133413321): tyrosine-protein kinase JAK2a isoform X1 [K04447; EC 2.7.10.2]
  smad10a (133395526): mothers against decapentaplegic homolog 4 [K04501]
  133399878: mothers against decapentaplegic homolog 4 [K04501]
  smad4a (133414233): mothers against decapentaplegic homolog 4 [K04501]
  133401908: rho-related GTP-binding protein RhoA-D-like [K04513]
  rhoab (133404335): rho-related GTP-binding protein RhoA-B [K04513]
  133408263: rho-related GTP-binding protein RhoA-B [K04513]
  133408288: rho-related GTP-binding protein RhoA-D [K04513]
  133408356: rho-related GTP-binding protein RhoA-C-like [K04513]
  133407894: LOW QUALITY PROTEIN: insulin-like [K04526]
  133416067: LOW QUALITY PROTEIN: insulin-like [K04526]
  133416094: insulin-like [K04526]
  insrb (133406145): insulin receptor b [K04527; EC 2.7.10.1]
  insra (133411346): insulin receptor a [K04527; EC 2.7.10.1]
  gnao1b (133396068): guanine nucleotide-binding protein G(o) subunit alpha [K04534]
  gnao1a (133403012): guanine nucleotide-binding protein G(o) subunit alpha [K04534]
  133400489: guanine nucleotide-binding protein G(I)/G(S)/G(T) subunit beta-1 [K04536]
  gnb1b (133409276): guanine nucleotide-binding protein G(I)/G(S)/G(T) subunit beta-1 [K04536]
  gnb2 (133415898): guanine nucleotide-binding protein G(I)/G(S)/G(T) subunit beta-2 [K04537]
  gnb5b (133397457): guanine nucleotide-binding protein subunit beta-5 [K04539]
  gnb5a (133402414): guanine nucleotide-binding protein subunit beta-5 [K04539]
  133409667: guanine nucleotide-binding protein G(I)/G(S)/G(O) subunit gamma-4 [K04541]
  gng7 (133413263): guanine nucleotide-binding protein G(I)/G(S)/G(O) subunit gamma-7 [K04543]
  gng8 (133416154): guanine nucleotide-binding protein G(I)/G(S)/G(O) subunit gamma-8 [K04544]
  si:ch211-286b5.5 (133403902): guanine nucleotide-binding protein G(I)/G(S)/G(O) subunit gamma-10 [K04545]
  gng10 (133414153): guanine nucleotide-binding protein G(I)/G(S)/G(O) subunit gamma-10 [K04545]
  133404448: guanine nucleotide-binding protein G(I)/G(S)/G(O) subunit gamma-13 [K04547]
  gng13b (133415022): guanine nucleotide-binding protein G(I)/G(S)/G(O) subunit gamma-13 [K04547]
  gngt1 (133395805): guanine nucleotide-binding protein G(T) subunit gamma-T1 [K04548]
  gngt2b (133418032): guanine nucleotide-binding protein G(I)/G(S)/G(O) subunit gamma-T2 [K04549]
  calcr (133395707): calcitonin receptor [K04576]
  133417699: corticotropin releasing hormone receptor 1 [K04578]
  crhr2 (133411133): corticotropin releasing hormone receptor 2 [K04579]
  133395237: glucagon receptor [K04583]
  gcgrb (133404571): glucagon receptor [K04583]
  gcgra (133414871): glucagon receptor [K04583]
  ghrhrl (133406623): growth hormone releasing hormone receptor [K04584]
  pth1r (133411437): parathyroid hormone receptor 1 [K04585]
  pth3r (133417988): parathyroid hormone receptor 1 [K04585]
  133411389: vasoactive intestinal polypeptide receptor-like [K04589]
  133408224: guanine nucleotide-binding protein G(i) subunit alpha-2-like isoform X1 [K04630]
  133408525: guanine nucleotide-binding protein G(i) subunit alpha-2 isoform X1 [K04630]
  gnas (133399614): guanine nucleotide-binding protein G(s) subunit alpha isoform X1 [K04632]
  133408810: guanine nucleotide-binding protein G(s) subunit alpha [K04632]
  133400075: guanine nucleotide-binding protein G(q) subunit alpha [K04634]
  133413293: guanine nucleotide-binding protein G(q) subunit alpha [K04634]
  133406857: guanine nucleotide-binding protein subunit alpha-11 [K04635]
  133413257: guanine nucleotide-binding protein subunit alpha-11 [K04635]
  133400647: guanine nucleotide-binding protein subunit alpha-14 [K04636]
  133405968: guanine nucleotide-binding protein subunit alpha-15 [K04637]
  gna13b (133414353): guanine nucleotide-binding protein subunit alpha-13b isoform X1 [K04639]
  133417741: LOW QUALITY PROTEIN: guanine nucleotide-binding protein subunit alpha-13-like [K04639]
  amh (133406610): muellerian-inhibiting factor [K04665]
  133409484: bone morphogenetic protein receptor type-1A-like isoform X1 [K04673; EC 2.7.11.30]
  133410350: activin receptor type-1-like [K04675; EC 2.7.11.30]
  acvr1l (133412366): activin receptor type-1 [K04675; EC 2.7.11.30]
  smad1 (133404101): mothers against decapentaplegic homolog 1 [K04676]
  stat3 (133415491): signal transducer and activator of transcription 3 isoform X1 [K04692]
  mchr2b (133407942): melanin-concentrating hormone receptor 2 [K05054]
  lepr (133406343): leptin receptor [K05062]
  epor (133415436): erythropoietin receptor isoform X1 [K05079]
  ghra (133399914): growth hormone receptor a [K05080]
  133405911: growth hormone receptor [K05080]
  ghrb (133413658): growth hormone receptor b isoform X1 [K05080]
  prlra (133413917): prolactin receptor a isoform X1 [K05081]
  mpl (133406635): thrombopoietin receptor [K05082]
  igf1rb (133398212): insulin-like growth factor 1b receptor [K05087; EC 2.7.10.1]
  igf1ra (133403348): insulin-like growth factor 1a receptor [K05087; EC 2.7.10.1]
  cckb (133395681): cholecystokinin [K05226]
  133401214: cholecystokinin [K05226]
  pomca (133411166): proopiomelanocortin [K05228]
  133416734: proopiomelanocortin [K05228]
  pmch (133397398): pro-melanin-concentrating hormone [K05229]
  pmchl (133413952): pro-melanin-concentrating hormone [K05229]
  sst5 (133397594): somatostatin [K05237]
  133405380: somatostatin [K05237]
  sst1.2 (133405381): somatostatin [K05237]
  avp (133400572): arginine vasopressin [K05242]
  oxt (133400576): oxytocin-neurophysin 1 [K05243]
  hcrt (133415494): hypocretin (orexin) neuropeptide [K05246]
  tshba (133408610): thyrotropin subunit beta [K05251]
  133414769: thyrotropin subunit beta [K05251]
  gnrh2 (133408551): gonadotropin-releasing hormone [K05252]
  gnrh3 (133409478): gonadotropin-releasing hormone [K05252]
  trh (133398090): thyrotropin-releasing hormone [K05253]
  crhb (133396593): corticotropin-releasing hormone [K05256]
  ucn3l (133397345): urocortin 2/3 [K05257]
  133409094: urocortin 2/3 [K05257]
  gcgb (133410281): glucagon [K05259]
  133412710: glucagon [K05259]
  ghrh (133408355): growth hormone-releasing hormone [K05260]
  pth1b (133416497): parathyroid hormone [K05261]
  vip (133409856): vasoactive intestinal peptide [K05264]
  mlnr (133405167): motilin receptor [K05266]
  prlh2 (133396491): prolactin-releasing peptide [K05269]
  epoa (133397745): erythropoietin isoform X1 [K05437]
  smtla (133405015): somatolactin alpha [K05438]
  gh1 (133414361): somatotropin [K05438]
  prl2 (133397252): prolactin 2 [K05439]
  prl (133415125): prolactin [K05439]
  igf1 (133397194): insulin-like growth factor I [K05459]
  igf3 (133415074): insulin-like growth factor 3 [K05459]
  133395200: LOW QUALITY PROTEIN: thyroid hormone receptor alpha-B-like [K05547]
  133414588: thyroid hormone receptor alpha isoform X1 [K05547]
  src (133407683): proto-oncogene tyrosine-protein kinase Src isoform X1 [K05704; EC 2.7.10.2]
  133408467: proto-oncogene tyrosine-protein kinase Src-like isoform X1 [K05704; EC 2.7.10.2]
  133395233: dopamine receptor D5 [K05840]
  drd5a (133408630): D(1B) dopamine receptor [K05840]
  133397600: LOW QUALITY PROTEIN: 1-phosphatidylinositol 4,5-bisphosphate phosphodiesterase beta-3-like [K05858; EC 3.1.4.11]
  133409831: LOW QUALITY PROTEIN: 1-phosphatidylinositol 4,5-bisphosphate phosphodiesterase beta-1-like [K05858; EC 3.1.4.11]
  plcb2 (133412553): 1-phosphatidylinositol 4,5-bisphosphate phosphodiesterase beta-2 [K05858; EC 3.1.4.11]
  plcb1l (133416892): 1-phosphatidylinositol 4,5-bisphosphate phosphodiesterase beta-1 isoform X1 [K05858; EC 3.1.4.11]
  133416950: 1-phosphatidylinositol 4,5-bisphosphate phosphodiesterase beta-4-like [K05858; EC 3.1.4.11]
  itgav (133410278): integrin alpha-V isoform X1 [K06487]
  133414776: integrin beta-3-like [K06493]
  133417755: integrin beta-3-like isoform X1 [K06493]
  irs4b (133398010): LOW QUALITY PROTEIN: insulin receptor substrate 2-B [K07187]
  irs2b (133410424): insulin receptor substrate 2 [K07187]
  133397493: adiponectin receptor [K07297]
  adipor1a (133409200): adiponectin receptor [K07297]
  stk11 (133411839): serine/threonine-protein kinase STK11 [K07298; EC 2.7.11.1]
  133409800: cGMP-dependent protein kinase 1 isoform X1 [K07376; EC 2.7.11.12]
  133413678: cGMP-dependent protein kinase 1-like isoform X1 [K07376; EC 2.7.11.12]
  133395414: guanine nucleotide-binding protein G(I)/G(S)/G(T) subunit beta-3 [K07825]
  gnb3a (133401407): guanine nucleotide-binding protein G(I)/G(S)/G(T) subunit beta-3 [K07825]
  133412843: guanine nucleotide-binding protein G(I)/G(S)/G(O) subunit gamma-2 [K07826]
  rapgef3 (133407501): Rap guanine nucleotide exchange factor 3 [K08014]
  133397385: islet amyloid polypeptide [K08039]
  adcy1a (133406201): LOW QUALITY PROTEIN: adenylate cyclase type 1 [K08041; EC 4.6.1.1]
  133411174: adenylate cyclase type 1-like isoform X1 [K08041; EC 4.6.1.1]
  adcy2b (133395411): adenylate cyclase type 2b isoform X1 [K08042; EC 4.6.1.1]
  adcy2a (133401813): adenylate cyclase type 2 isoform X1 [K08042; EC 4.6.1.1]
  adcy3a (133401105): LOW QUALITY PROTEIN: adenylate cyclase type 3 [K08043; EC 4.6.1.1]
  133417375: adenylate cyclase type 3-like [K08043; EC 4.6.1.1]
  adcy5 (133410263): adenylate cyclase type 5 [K08045; EC 4.6.1.1]
  133409526: LOW QUALITY PROTEIN: adenylate cyclase type 6-like [K08046; EC 4.6.1.1]
  133412062: adenylate cyclase type 6-like isoform X1 [K08046; EC 4.6.1.1]
  adcy7 (133397769): adenylate cyclase type 7 isoform X1 [K08047; EC 4.6.1.1]
  adcy8 (133411300): adenylate cyclase type 8 isoform X1 [K08048; EC 4.6.1.1]
  si:dkey-206f10.1 (133417224): adenylate cyclase type 8 [K08048; EC 4.6.1.1]
  adcy9a (133403587): adenylate cyclase type 9 isoform X1 [K08049; EC 4.6.1.1]
  133414441: adenylate cyclase type 9-like isoform X1 [K08049; EC 4.6.1.1]
  slc16a10 (133416785): monocarboxylate transporter 10 [K08187]
  slc16a2 (133407364): monocarboxylate transporter 8 [K08231]
  thrb (133395403): thyroid hormone receptor beta [K08362]
  ramp2 (133415420): receptor activity modifying protein 2 [K08448]
  133396460: receptor activity modifying protein 3 [K08449]
  133410105: lutropin subunit beta [K08521]
  cga (133413040): glycoprotein hormones alpha chain [K08522]
  esr1 (133416966): estrogen receptor isoform X1 [K08550]
  esr2b (133401907): LOW QUALITY PROTEIN: estrogen receptor 2b [K08551]
  esr2a (133416764): estrogen receptor 2a isoform X1 [K08551]
  appl1 (133408612): DCC-interacting protein 13-alpha isoform X1 [K08733]
  133397097: solute carrier organic anion transporter family member 1C1-like [K08747]
  133397445: solute carrier organic anion transporter family member 1C1-like isoform X1 [K08747]
  slco1c1 (133404787): solute carrier organic anion transporter family member 1C1 isoform X1 [K08747]
  agt (133410131): angiotensinogen [K09821]
  stat5a (133415493): signal transducer and activator of transcription 5A isoform X1 [K11224]
  133418105: signal transducer and activator of transcription 5B-like isoform X1 [K11224]
  gucy2cb (133395272): guanylyl cyclase C [K12320; EC 4.6.1.2]
  gucy2ca (133415352): guanylyl cyclase C [K12320; EC 4.6.1.2]
  npr1b (133412618): LOW QUALITY PROTEIN: atrial natriuretic peptide receptor 1 [K12323; EC 4.6.1.2]
  133398106: atrial natriuretic peptide receptor 1-like [K12324; EC 4.6.1.2]
  133406514: LOW QUALITY PROTEIN: atrial natriuretic peptide receptor 2-like [K12324; EC 4.6.1.2]
  npr2 (133413604): LOW QUALITY PROTEIN: atrial natriuretic peptide receptor 2 [K12324; EC 4.6.1.2]
  npr3 (133399524): atrial natriuretic peptide clearance receptor [K12325]
  133402817: calcitonin [K12332]
  calca (133416696): calcitonin [K12332]
  nppa (133414061): natriuretic peptide A [K12334]
  nppcl2 (133397836): natriuretic peptide C [K12336]
  nppcl (133401437): natriuretic peptide C [K12336]
  nppc (133406639): natriuretic peptide C [K12336]
  nppal (133414645): natriuretic peptide C [K12336]
  nos1 (133399636): nitric oxide synthase, brain isoform X1 [K13240; EC 1.14.13.39]
  133400080: bone morphogenetic protein receptor type-1B-like isoform X1 [K13578; EC 2.7.11.30]
  bmpr1bb (133413758): bone morphogenetic protein receptor, type IBb [K13578; EC 2.7.11.30]
  igf2b (133402663): insulin-like growth factor 2b isoform X1 [K13769]
  si:ch211-254p10.2 (133402196): solute carrier family 40 member 1 [K14685]
  slc40a1 (133410728): solute carrier family 40 member 1 [K14685]
  hephl1b (133415916): ferroxidase HEPHL1 isoform X1 [K14735; EC 1.16.3.1]
  pdyn (133414947): proenkephalin-B [K15840]
  si:ch73-335l21.1 (133398112): insulin receptor substrate 1-B [K16172]
  si:ch211-284e13.4 (133416420): LOW QUALITY PROTEIN: insulin receptor substrate 1-B [K16172]
  smad5 (133407711): mothers against decapentaplegic homolog 5 [K16790]
  smad9 (133415788): mothers against decapentaplegic homolog 9 [K16791]
  dio2 (133412956): type II iodothyronine deiodinase [K17904; EC 1.21.99.4]
  133411649: proenkephalin-A-like [K18832]
  prkg2 (133400268): cGMP-dependent protein kinase 2 [K19477; EC 2.7.11.12]
  133409600: cGMP-dependent protein kinase 2 isoform X1 [K19477; EC 2.7.11.12]
  prkg3 (133416923): cGMP-dependent protein kinase 1 isoform X1 [K19477; EC 2.7.11.12]
  133402922: parathyroid hormone-related hormone [K22608]
  hamp (133401511): hepcidin-1 [K23106]
  ucn1 (133417326): urocortin [K23142]
